Gut microbiome atlas model msp_0119: D-Glutamine and D-glutamate metabolism
Organism: unclassified Acidaminococcaceae (metagenomic species pangenome msp_0119)
4 reactions.
The model file names no subsystems; reactions are grouped by the subsystem or pathway that their identifiers have in BiGG, VMH, KEGG or MetaCyc, so a group may be only a fragment of its pathway.

reaction | equation | compartment | EC | gene rule | PMID
rxn00193: L-Glutamate racemase | L-Glutamate <=> D-Glutamate | cytosol | 5.1.1.3 | - | -
rxn02008: UDP-N-acetylmuramoyl-L-alanine:D-glutamate ligase(ADP-forming) | ATP + D-Glutamate + UDP-N-acetylmuramoyl-L-alanine => ADP + Phosphate + H+ + UDP-N-acetylmuramoyl-L-alanyl-D-glutamate | cytosol | 6.3.2.9 | - | -
rxn01153: D-Glutamine amidohydrolase | H2O + D-Glutamine => NH3 + D-Glutamate | cytosol | 3.5.1.2, 3.5.1.35, 3.5.1.38 | - | -
rxn02286: UDP-N-acetylmuramate:L-alanine ligase (ADP-forming) | ATP + L-Alanine + UDP-MurNAc => ADP + Phosphate + H+ + UDP-N-acetylmuramoyl-L-alanine | cytosol | 6.3.2.8 | - | -